# Protein biosynthesis > organelle machinery > mitochondrial ribosome > mitochondrial ribosome-associated proteins > ribosome biogenesis GTPase (SIN2)

Organism: Lolium perenne
Source: MapMan bin assignment (PLAZA 5.0)

Genes assigned to this bin (1):
- V3.Lp_chr4_0G2402

Identifier: 17.7.1.3.3
Parent bin: Protein biosynthesis > organelle machinery > mitochondrial ribosome > mitochondrial ribosome-associated proteins
